NAD(+) biosynthesis in Mycobacterium ostraviense

Class: Cofactor biosynthesis. Proteins placed by automatic annotation (unreviewed entries).

Sub-pathway: iminoaspartate from L-aspartate (oxidase route)
Step 1 of 1: L-aspartate oxidase (EC 1.4.3.16). Genes: A4G28_25490 (A0A163ZBW2)
  L-aspartate + O2 = iminosuccinate + H2O2 [RHEA:25876]

Sub-pathway: nicotinate D-ribonucleotide from nicotinate
Step 1 of 1: nicotinate phosphoribosyltransferase (EC 6.3.4.21). Genes: A4G28_17350 (A0A163YHR4), A4G28_06255 (A0A164AX74)
  5-phospho-alpha-D-ribose 1-diphosphate + nicotinate + ATP + H2O = nicotinate beta-D-ribonucleotide + ADP + phosphate + diphosphate [RHEA:36163]

Sub-pathway: quinolinate from iminoaspartate
Step 1 of 1: quinolinate synthase (EC 2.5.1.72). Genes: nadA (A4G28_25485, A0A163ZBV3)
  iminosuccinate + dihydroxyacetone phosphate = quinolinate + phosphate + 2 H2O + H(+) [RHEA:25888]

Sub-pathway: nicotinate D-ribonucleotide from quinolinate
Step 1 of 1: nicotinate-nucleotide diphosphorylase (carboxylating) (EC 2.4.2.19). Genes: A4G28_25495 (A0A163ZBX3)
  nicotinate beta-D-ribonucleotide + CO2 + diphosphate = quinolinate + 5-phospho-alpha-D-ribose 1-diphosphate + 2 H(+) [RHEA:12733]

Sub-pathway: deamido-NAD(+) from nicotinate D-ribonucleotide
Step 1 of 1: nicotinate-nucleotide adenylyltransferase (EC 2.7.7.18). Genes: nadD (A4G28_05215, A0A163XSR1)
  nicotinate beta-D-ribonucleotide + ATP + H(+) = deamido-NAD(+) + diphosphate [RHEA:22860]

Sub-pathway: NAD(+) from deamido-NAD(+) (L-Gln route)
Step 1 of 1: NAD(+) synthase (glutamine-hydrolyzing) (EC 6.3.5.1). Genes: nadE (A4G28_06030, A0A163W9I0)
  deamido-NAD(+) + L-glutamine + ATP + H2O = L-glutamate + AMP + diphosphate + NAD(+) + H(+) [RHEA:24384]
